Lysine biosynthesis in Nitrincola nitratireducens AK23
Subsystem of EMBL GEMs Nitrincola nitratireducens AK23, a genome-scale metabolic model of Nitrincola nitratireducens AK23. It holds 4 reactions and 2 genes.
The model file names no subsystems; reactions are grouped by the subsystem or pathway that their identifiers have in BiGG, VMH, KEGG or MetaCyc, so a group may be only a fragment of its pathway.

reaction | equation | compartment | EC | gene rule | PMID
Dihydrodipicolinate reductase (NADH) reversible | 2,3-Dihydrodipicolinate + H+ + Nicotinamide adenine dinucleotide - reduced <-> Nicotinamide adenine dinucleotide + 2,3,4,5-Tetrahydrodipicolinate | cytosol | 1.3.1.26 | - | -
L-2,3,4,5-tetrahydrodipicolinate N2-acetyltransferase | Acetyl-CoA + H2O + 2,3,4,5-Tetrahydrodipicolinate -> Coenzyme A + N-Acetyl-L-2-amino-6-oxopimelate | cytosol | 2.3.1.89 | WP_036513250.1 | -
E N-acetyl-L,L-diaminopimelate aminotransferase | L-Glutamate + N-Acetyl-L-2-amino-6-oxopimelate <-> 2-Oxoglutarate + N6-Acetyl-LL-2,6-diaminoheptanedioate | cytosol | 2.6.1.- | WP_036511357.1 | -
N-acetyl-L,L-diaminopimelate deacetylase | H2O + N6-Acetyl-LL-2,6-diaminoheptanedioate <-> LL-2,6-Diaminoheptanedioate + Acetate | cytosol | 3.5.1.47 | - | -

Genes: WP_036511357.1, WP_036513250.1